MapMan bin: Carbohydrate metabolism > oligosaccharide metabolism
Species: Oryza brachyantha
Database: MapMan bin assignment (PLAZA 5.0)
Identifier: 3.4
Parent bin: Carbohydrate metabolism
Child terms with annotated genes: Carbohydrate metabolism > oligosaccharide metabolism > galactinol synthase (2); Carbohydrate metabolism > oligosaccharide metabolism > raffinose synthase (1); Carbohydrate metabolism > oligosaccharide metabolism > stachyose synthase (1); Carbohydrate metabolism > oligosaccharide metabolism > raffinose alpha-galactosidase (1); Carbohydrate metabolism > oligosaccharide metabolism > galactinol-sucrose galactosyltransferase (2)

Carbohydrate metabolism > oligosaccharide metabolism > galactinol synthase (2):
LOC102706457, LOC102722231

Carbohydrate metabolism > oligosaccharide metabolism > raffinose synthase (1):
- OB01G14270

Carbohydrate metabolism > oligosaccharide metabolism > stachyose synthase (1):
OB11G26840

Carbohydrate metabolism > oligosaccharide metabolism > raffinose alpha-galactosidase (1):
LOC102706183

Carbohydrate metabolism > oligosaccharide metabolism > galactinol-sucrose galactosyltransferase (2):
LOC102718842, LOC102722414
